One subsystem of Cryptococcus neoformans var. grubii H99 (sysyboom/iCNG99), a genome-scale metabolic model of Cryptococcus neoformans: 36 reactions.

Boundary reactions, extracellular, both ways: H2O; D-Glucose; Oxygen; Riboflavin; Orthophosphate; myo-Inositol; Nicotinate; Folate; Pantothenate; Thiamine; H+; Ammonia; Sulfate; Fe2+; L-Alanine; L-Arginine; L-Asparagine; L-Aspartate; L-Cysteine; L-Glutamate; L-Glutamine; Glycine; L-Histidine; L-Isoleucine; L-Leucine; L-Lysine; L-Methionine; L-Phenylalanine; L-Proline; L-Serine; L-Threonine; L-Tryptophan; L-Tyrosine; L-Valine.
Boundary reactions, extracellular, leaves the system: Biomass1.
Boundary reactions, cytoplasm, leaves the system: Hydrogen sulfide.

Subsystem: exchange reaction